Organism: Micromonospora pisi. Proteins placed by automatic annotation (unreviewed entries).

Member: glucuronate isomerase (EC 5.3.1.12). Genes: uxaC (BDK92_3249, A0A495JIQ9)
  D-glucuronate = D-fructuronate [RHEA:13049]
  aldehydo-D-galacturonate = keto-D-tagaturonate [RHEA:27702]

Pathway: pentose and glucuronate interconversion (carbohydrate metabolism) in Micromonospora pisi.
